A KEGG organism pathway
Organism: Bradyrhizobium lupini (Prokaryotes > Bacteria > Alphaproteobacteria > Bradyrhizobium)
Projected from a reference pathway through KEGG orthologs, so not all of it need apply to this organism.
Only part of this genome's gene assignments is listed here.

## Reaction sequence 1 (genes listed for only part of it)
1) Oxaloacetate => Phosphoenolpyruvate. Reaction R00431 or R00726 or R00341.
2) Phosphoenolpyruvate <=> 2-Phospho-D-glycerate. 2-Phospho-D-glycerate <=> Phosphoenolpyruvate + H2O (R00658, EC 4.2.1.11). Catalysed by enolase 1/2/3: eno (AB3L03_36485).
3) 2-Phospho-D-glycerate <=> 3-Phospho-D-glycerate. Reaction R01518.
4) 3-Phospho-D-glycerate <=> 3-Phospho-D-glyceroyl phosphate. ATP + 3-Phospho-D-glycerate <=> ADP + 3-Phospho-D-glyceroyl phosphate (R01512, EC 2.7.2.3). Catalysed by phosphoglycerate kinase: pgk (AB3L03_13410).
5) 3-Phospho-D-glyceroyl phosphate <=> D-Glyceraldehyde 3-phosphate. D-Glyceraldehyde 3-phosphate + Orthophosphate + NAD+ <=> 3-Phospho-D-glyceroyl phosphate + NADH + H+ (R01061, EC 1.2.1.12). Catalysed by glyceraldehyde 3-phosphate dehydrogenase (phosphorylating): gap (AB3L03_13405).
6) D-Glyceraldehyde 3-phosphate <=> Glycerone phosphate (R01015, EC 5.3.1.1). Catalysed by triosephosphate isomerase (TIM): tpiA (AB3L03_36415).
7) Glycerone phosphate + D-Glyceraldehyde 3-phosphate <=> D-Fructose 1,6-bisphosphate. D-Fructose 1,6-bisphosphate <=> Glycerone phosphate + D-Glyceraldehyde 3-phosphate (R01068, EC 4.1.2.13). Catalysed by fructose-bisphosphate aldolase, class II: fba (AB3L03_08770), fba (AB3L03_13415).
8) D-Fructose 1,6-bisphosphate => D-Fructose 6-phosphate. D-Fructose 1,6-bisphosphate + H2O <=> D-Fructose 6-phosphate + Orthophosphate (R00762, EC 3.1.3.11). Catalysed by fructose-1,6-bisphosphatase II / sedoheptulose-1,7-bisphosphatase: glpX (AB3L03_00835).

## Reaction sequence 2 (genes listed for only part of it)
1) alpha-D-Glucose => alpha-D-Glucose 6-phosphate. ATP + alpha-D-Glucose <=> ADP + alpha-D-Glucose 6-phosphate (R01786, EC 2.7.1.2). Catalysed by glucokinase: glk (AB3L03_37385).
2) alpha-D-Glucose 6-phosphate <=> D-Fructose 6-phosphate. Reaction R13199.
3) D-Fructose 6-phosphate => D-Fructose 1,6-bisphosphate. Reaction R00756 or R05805.
4) D-Fructose 1,6-bisphosphate <=> Glycerone phosphate + D-Glyceraldehyde 3-phosphate. Reaction R01068 (fba), as in step 7 of reaction sequence 1.
5) Glycerone phosphate <=> D-Glyceraldehyde 3-phosphate. Reaction R01015 (tpiA), as in step 6 of reaction sequence 1.
6) D-Glyceraldehyde 3-phosphate <=> 3-Phospho-D-glyceroyl phosphate. Reaction R01061 (gap), as in step 5 of reaction sequence 1.
7) 3-Phospho-D-glyceroyl phosphate <=> 3-Phospho-D-glycerate. Reaction R01512 (pgk), as in step 4 of reaction sequence 1.
8) 3-Phospho-D-glycerate <=> 2-Phospho-D-glycerate. Reaction R01518.
9) 2-Phospho-D-glycerate <=> Phosphoenolpyruvate. Reaction R00658 (eno), as in step 2 of reaction sequence 1.
10) Phosphoenolpyruvate => Pyruvate. ATP + Pyruvate <=> ADP + Phosphoenolpyruvate (R00200, EC 2.7.1.40). Catalysed by pyruvate kinase: pyk (AB3L03_24345).

## Further reactions
  Pyruvate + Thiamin diphosphate => 2-(alpha-Hydroxyethyl)thiamine diphosphate. Pyruvate + Thiamin diphosphate <=> 2-(alpha-Hydroxyethyl)thiamine diphosphate + CO2 (R00014, EC 1.2.4.1). Catalysed by pyruvate dehydrogenase E1 component subunit alpha: pdhA (AB3L03_36510).
  2-(alpha-Hydroxyethyl)thiamine diphosphate + Enzyme N6-(lipoyl)lysine <=> [Dihydrolipoyllysine-residue acetyltransferase] S-acetyldihydrolipoyllysine + Thiamin diphosphate (R03270, EC 1.2.4.1). Catalysed by pyruvate dehydrogenase E1 component subunit alpha: pdhA.
  Enzyme N6-(dihydrolipoyl)lysine <=> Enzyme N6-(lipoyl)lysine. Enzyme N6-(dihydrolipoyl)lysine + NAD+ <=> Enzyme N6-(lipoyl)lysine + NADH + H+ (R07618, EC 1.8.1.4). Catalysed by dihydrolipoyl dehydrogenase: lpdA (AB3L03_18550), lpdA (AB3L03_36540).
  beta-D-Glucose => beta-D-Glucose 6-phosphate. ATP + beta-D-Glucose <=> ADP + beta-D-Glucose 6-phosphate (R01600, EC 2.7.1.2). Catalysed by glucokinase: glk.
  Pyruvate <=> Phosphoenolpyruvate. ATP + Pyruvate + Orthophosphate <=> AMP + Phosphoenolpyruvate + Diphosphate (R00206, EC 2.7.9.1). Catalysed by pyruvate, orthophosphate dikinase: ppdK (AB3L03_09015).
  Acetaldehyde <=> Acetate. Acetaldehyde + NAD+ + H2O <=> Acetate + NADH + H+ (R00710, EC 1.2.1.3). Catalysed by aldehyde dehydrogenase (NAD+): AB3L03_22045.
  Ethanol <=> Acetaldehyde. Ethanol + NAD+ <=> Acetaldehyde + NADH + H+ (R00754, EC 1.1.1.1). Catalysed by S-(hydroxymethyl)glutathione dehydrogenase / alcohol dehydrogenase: AB3L03_14425.

This pathway is Glycolysis / Gluconeogenesis - Bradyrhizobium lupini.
KEGG pathway blup00010
Class: Metabolism > Carbohydrate metabolism

## Modules complete in this genome
  Glycolysis, core module involving three-carbon compounds (M00002)
  Gluconeogenesis, oxaloacetate => fructose-6P (M00003)
